# Cell wall organisation > lignin > monolignol biosynthesis > hydroxycinnamoyl-CoA:quinate/shikimate O-hydroxycinnamoyltransferase (HCT)

Organism: Actinidia chinensis
Source: MapMan bin assignment (PLAZA 5.0)

Genes assigned to this bin (2):
- Actinidia23559
- Actinidia23560

Identifier: 21.6.1.1
Parent bin: Cell wall organisation > lignin > monolignol biosynthesis
